A KEGG organism pathway
Organism: Candidatus Formimonas warabiya (Prokaryotes > Bacteria > Clostridia > Formimonas)
Derived from the reference map by orthology, which does not show that the pathway is active here.

Reaction sequence 1 (genes listed for only part of it):
Step 1: D-Ribulose 5-phosphate + Formaldehyde => D-arabino-Hex-3-ulose 6-phosphate. Reaction R05338. No gene is listed for this step.
Step 2: D-arabino-Hex-3-ulose 6-phosphate => D-Fructose 6-phosphate. Reaction R05339. No gene is listed for this step.
Step 3: D-Fructose 6-phosphate => D-Fructose 1,6-bisphosphate. ATP + D-Fructose 6-phosphate <=> ADP + D-Fructose 1,6-bisphosphate (R00756, EC 2.7.1.11). Catalysed by 6-phosphofructokinase 1: DCMF_01785; ATP-dependent phosphofructokinase / diphosphate-dependent phosphofructokinase: DCMF_16900.
Step 4: D-Fructose 1,6-bisphosphate <=> D-Glyceraldehyde 3-phosphate. D-Fructose 1,6-bisphosphate <=> Glycerone phosphate + D-Glyceraldehyde 3-phosphate (R01068, EC 4.1.2.13). Catalysed by fructose 1,6-bisphosphate aldolase/phosphatase: DCMF_23290; fructose-bisphosphate aldolase, class II: DCMF_15545.

Further reactions:
  Glycine => L-Serine. 5,10-Methylenetetrahydrofolate + Glycine + H2O <=> Tetrahydrofolate + L-Serine (R00945, EC 2.1.2.1). Catalysed by glycine hydroxymethyltransferase: DCMF_15455, DCMF_25660.
  Hydroxypyruvate => D-Glycerate. D-Glycerate + NAD+ <=> Hydroxypyruvate + NADH + H+ (R01388, EC 1.1.1.29). Catalysed by glycerate dehydrogenase: DCMF_08160.
  2-Phospho-D-glycerate <=> Phosphoenolpyruvate. 2-Phospho-D-glycerate <=> Phosphoenolpyruvate + H2O (R00658, EC 4.2.1.11). Catalysed by enolase 1/2/3: DCMF_11075, DCMF_14585.
  Acetyl-CoA => 5-Methyl-5,6,7,8-tetrahydromethanopterin. Acetyl-CoA + 5,6,7,8-Tetrahydromethanopterin <=> CoA + 5-Methyl-5,6,7,8-tetrahydromethanopterin + CO (R09096). Catalysed by acetyl-CoA decarbonylase/synthase, CODH/ACS complex subunit delta: DCMF_05845; acetyl-CoA decarbonylase/synthase, CODH/ACS complex subunit gamma: DCMF_05860.
  D-Fructose 1,6-bisphosphate => D-Fructose 6-phosphate. D-Fructose 1,6-bisphosphate + H2O <=> D-Fructose 6-phosphate + Orthophosphate (R00762, EC 3.1.3.11). Catalysed by fructose 1,6-bisphosphate aldolase/phosphatase: DCMF_23290; fructose-1,6-bisphosphatase II: DCMF_15535.
  CO2 <=> CO. CO + H2O + 2 Oxidized ferredoxin <=> CO2 + 2 Reduced ferredoxin + 2 H+ (R07157, EC 1.2.7.4). Catalysed by anaerobic carbon-monoxide dehydrogenase iron sulfur subunit: DCMF_16845; anaerobic carbon-monoxide dehydrogenase catalytic subunit: DCMF_02985, DCMF_05870, DCMF_16840.
  CO => Acetyl-CoA. Acetyl-CoA + Tetrahydrosarcinapterin <=> CoA + 5-Methyl-H4SPT + CO (R10219). Catalysed by acetyl-CoA decarbonylase/synthase, CODH/ACS complex subunit delta: DCMF_05845; acetyl-CoA decarbonylase/synthase, CODH/ACS complex subunit gamma: DCMF_05860.
  L-Serine => 5,10-Methylenetetrahydromethanopterin. L-Serine + 5,6,7,8-Tetrahydromethanopterin <=> 5,10-Methylenetetrahydromethanopterin + Glycine + H2O (R09099, EC 2.1.2.1). Catalysed by glycine hydroxymethyltransferase: DCMF_15455, DCMF_25660.
  CO2 => Formate. Formate + NADP+ <=> CO2 + NADPH + H+ (R00134, EC 1.17.1.10). Catalysed by formate dehydrogenase (NADP+) alpha subunit: DCMF_14065.
  Formate => CO2. Formate + NAD+ <=> H+ + CO2 + NADH (R00519, EC 1.17.1.9). Catalysed by formate dehydrogenase major subunit: DCMF_03840, DCMF_20475; formate dehydrogenase subunit gamma: DCMF_10380, DCMF_16830.
  Methylamine => N-Methyl-L-glutamate. Methylamine + L-Glutamate <=> Ammonia + N-Methyl-L-glutamate (R01586, EC 2.1.1.21). Catalysed by methylamine---glutamate N-methyltransferase subunit C: DCMF_01360.

Compounds on the reference map, across all species:
CO2; Pyruvate; Acetyl-CoA; Acetate; Oxaloacetate; Glycine; Glyoxylate; Formate; L-Serine; Formaldehyde; Phosphoenolpyruvate; L-Tyrosine; D-Fructose 6-phosphate; Tetrahydrofolate; Glycerone phosphate; D-Glyceraldehyde 3-phosphate; Methanol; 5,10-Methylenetetrahydrofolate; (S)-Malate; Hydroxypyruvate; Glycerone; 3-Phospho-D-glycerate; D-Ribulose 5-phosphate; Methylamine; Acetyl phosphate; D-Xylulose 5-phosphate; CO; D-Glycerate; 2-Oxoadipate; D-Fructose 1,6-bisphosphate; Tyramine; Dimethylamine; Trimethylamine; Sulfoacetaldehyde; 2-Phospho-D-glycerate; Methanofuran; Coenzyme F420; Formylmethanofuran; O-Phospho-L-serine; S-Formylglutathione; N-Methyl-L-glutamate; Reduced coenzyme F420; Trimethylamine N-oxide; 5,6,7,8-Tetrahydromethanopterin; 5-Formyl-5,6,7,8-tetrahydromethanopterin; Methane; 3-Phosphonooxypyruvate; Coenzyme M; 2-(Methylthio)ethanesulfonate; 5,10-Methenyltetrahydromethanopterin; L-Malyl-CoA; 5,10-Methylenetetrahydromethanopterin; 5-Methyl-5,6,7,8-tetrahydromethanopterin; Coenzyme B; 5-Amino-6-(1-D-ribitylamino)uracil; Coenzyme M 7-mercaptoheptanoylthreonine-phosphate heterodisulfide; 3-Sulfopyruvate; D-arabino-Hex-3-ulose 6-phosphate; (2R)-O-Phospho-3-sulfolactate; (2R)-3-Sulfolactate; S-(Hydroxymethyl)glutathione; (R)-(Homo)2-citrate; 2-Oxopimelate; 2-Oxosuberate; 7-Oxoheptanoic acid; 7-Mercaptoheptanoic acid; 7-Mercaptoheptanoylthreonine; (-)-threo-Iso(homo)2-citrate; (R)-(Homo)3-citrate; (-)-threo-Iso(homo)3-citrate; 5-Methyl-H4SPT; Tetrahydrosarcinapterin; Coenzyme F420-3; Coenzyme F420-1; Coenzyme F420-0; 7,8-Didemethyl-8-hydroxy-5-deazariboflavin; (2S)-Lactyl-2-diphospho-5'-guanosine; (2S)-2-Phospholactate; cis-(Homo)2-aconitate; cis-(Homo)3-aconitate; gamma-Glutamyltyramine; (5-Formylfuran-3-yl)methyl phosphate; [5-(Aminomethyl)furan-3-yl]methyl phosphate; [5-(Aminomethyl)furan-3-yl]methyl diphosphate; (4-{4-[2-(gamma-L-Glutamylamino)ethyl]phenoxymethyl}furan-2-yl)methanamine; 5-Amino-5-(4-hydroxybenzyl)-6-(D-ribitylimino)-5,6-dihydrouracil; Dehydro coenzyme F420-0; Enolpyruvoyl-2-diphospho-5'-guanosine

This pathway is Methane metabolism - Candidatus Formimonas warabiya.
KEGG pathway fwa00680
Class: Metabolism > Energy metabolism

Methane is metabolized principally by methanotrophs and methanogens in the global carbon cycle. Methanotrophs consume methane as the only source of carbon, while methanogens produce methane as a metabolic byproduct. Methylotrophs, which are microorganisms that can obtain energy for growth by oxidizing one-carbon compounds, such as methanol and methane, are situated between methanotrophs and methanogens. Methanogens can obtain energy for growth by converting a limited number of substrates to methane under anaerobic conditions. Three types of methanogenic pathways are known: CO2 to methane, methanol to methane, and acetate to methane. Methanogens use 2-mercaptoethanesulfonate (CoM; coenzyme M) as the terminal methyl carrier in methanogenesis and have four enzymes for CoM biosynthesis. Coenzyme B-Coenzyme M heterodisulfide reductase (Hdr), requiring for the final reaction steps of methanogenic pathway, is divided into two types: cytoplasmic HdrABC in most methanogens and membrane-bound HdrED in Methanosarcina species. In methanotrophs and methyltrophs methane is oxidized to form formaldehyde, which is at the diverging point for further oxidation to CO2 for energy source and assimilation for biosynthesis. There are three pathways that convert formaldehyde to C2 or C3 compounds: serine pathway, ribulose monophosphate pathway, and xylulose monophosphate pathway. The first two pathways are found in prokaryotes and the third is found in yeast. As a special case of methylotrophs, various amines can be used as carbon sources in trimethylamine metabolism.

Modules complete in this genome:
  Coenzyme M biosynthesis (M00358)

Related pathways:
  Glycolysis / Gluconeogenesis; Pentose phosphate pathway; Glycine, serine and threonine metabolism; Lysine biosynthesis; Glyoxylate and dicarboxylate metabolism; Other carbon fixation pathways; Riboflavin metabolism; Folate biosynthesis; Nitrogen metabolism; Sulfur metabolism
